tricin biosynthesis

Organism: Amborella trichopoda
Source: AmborellaCyc enzyme list, placed on PMN pathways by enzyme name (computationally predicted pathway/genome database)

Reactions in order:
1. (2S)-naringenin + dioxygen + NADPH => apigenin + NADP+ + 2 H2O (EC 1.14.13; RXN-7650)
   enzyme: flavone synthase, encoded by V1.0_SCAFFOLD00022.289, V1.0_SCAFFOLD00022.295
2. apigenin + a reduced [NADPH-hemoprotein reductase] + dioxygen => luteolin + an oxidized [NADPH-hemoprotein reductase] + H2O (EC 1.14.14.82; RXN66-587)
   no enzyme is linked to this step in the database
3. S-adenosyl-L-methionine + luteolin => H+ + S-adenosyl-L-homocysteine + chrysoeriol (EC 2.1.1.42; RXN-12616)
   no enzyme is linked to this step in the database
4. chrysoeriol + a reduced [NADPH-hemoprotein reductase] + dioxygen => 3'-O-methyltricetin + an oxidized [NADPH-hemoprotein reductase] + H2O (EC 1.14.14.M29; RXN-19652)
   no enzyme is linked to this step in the database
5. S-adenosyl-L-methionine + 3'-O-methyltricetin => H+ + S-adenosyl-L-homocysteine + 3',5'-O-dimethyltricetin (EC 2.1.1.169; RXN-11583)
   no enzyme is linked to this step in the database

Genes (2): V1.0_SCAFFOLD00022.289, V1.0_SCAFFOLD00022.295

Identifier: PWY-7995
Pathway class: Flavonol Biosynthesis
Linked pathways: (2S)-naringenin -> flavonoid biosynthesis
Expected taxonomic range: Magnoliopsida
Expected taxonomic range: Magnoliopsida
References: PMID 26082402, 20730995, 25667313, 17350657, 17089164, 22705359, 20006366, 17943312

Summary (from the reference record of this pathway):
Tricin is a flavonoid typically distributed in sedges, palms, and grasses, including cereal crops such as rice (Oryza sativa), wheat (Triticum aestivum), barley (Hordeum vulgare), maize (Zea mays), and sorghum (Sorghum bicolor). It is found mostly as O-linked conjugates that serve as allelochemicals [PMID 20730995] and insect deterrents. Tricin is also found as a flavonoid monomer in monocot lignin, representing the first non-monolignol monomer involved in lignification [PMID 25667313]. Tricin is considered a major candidate to be developed as a nutraceutical because of its antioxidant [PMID 17350657], anticancer [PMID 17089164], anti-inflammatory [PMID 22705359], and cardiovascular-protective properties [PMID 20006366]. Tricin is produced in rice from the flavanone (2S)-naringenin, which is converted into the flavone apigenin. Two enzymatically distinct flavone synthases occur in plants - the soluble Fe2+/2-oxoglutarate-dependent dioxygenase EC 1.14.20.5, flavone synthase I, and the cytochrome P-450 EC 1.14.19.76, flavone synthase II. It has been shown that only the latter contributes to tricin formation, forming [PMID 26082402]. apigenin is hydroxylated at the C-3' position, followed by methylation of the hydroxyl group to form chrysoeriol. The main enzyme responsible for the hydroxylation is the cytochrmome P-450 CYP75B4, as a mutation in this gene results in complete absence of tricin derivatives [PMID 26082402]. The methylation can be catalyzed by a number of O-methyltransferases, such as ROMT-9 [PMID 26082402] and ROMT-15 [PMID 17943312]. CYP75B4 then catalyzes an additional hydroxylation, this time at position 5', forming selgin, which is methylated to tricin [PMID 26082402]. Note that tricin can also be formed from tricetin by the action of EC 2.1.1.175, tricin synthase, as described in tricetin methylation.
